Organism: Blastopirellula marina. Proteins placed by automatic annotation (unreviewed entries).

Sub-pathway: AMP from ADP
Step 1 of 1: adenylate kinase (EC 2.7.4.3). Genes: adk (C5Y96_13965, A0A2S8FEK1), adk (C5Y98_18650, A0A2S8FGZ0), adk (C5Y83_16340, A0A2S8FI68), adk (C5Y98_15010, A0A2S8FMW9), adk (C5Y98_12940, A0A2S8FTQ1), adk (C5Y96_08220, A0A2S8FTX8), adk (C5Y83_01630, A0A2S8G4X9), adk (C5Y93_23685, A0A2S8GGQ0), adk (C5Y93_08125, A0A2S8GQI1)
  AMP + ATP = 2 ADP [RHEA:12973]

Sub-pathway: AMP from adenine
Step 1 of 1: adenine phosphoribosyltransferase (EC 2.4.2.7). Genes: apt (C5Y83_22165, A0A2S8FFF9), apt (C5Y98_14000, A0A2S8FTG1), apt (C5Y93_30035, A0A2S8GAB7), apt (C5Y98_02815, A0A2S8GB37)
  AMP + diphosphate = 5-phospho-alpha-D-ribose 1-diphosphate + adenine [RHEA:16609]

Not placed at a step:
Other members. Genes: adk (C5Y98_07055, A0A2S8G6H2), adk (C5Y93_01340, A0A2S8GUD8)

Pathway: AMP biosynthesis via salvage pathway (purine metabolism) in Blastopirellula marina.
